Coenzyme F0 biosynthesis in Microbacterium thalassium

Class: Cofactor biosynthesis. Proteins placed by automatic annotation (unreviewed entries).

Member: 7,8-didemethyl-8-hydroxy-5-deazariboflavin synthase (EC 4.3.1.32). Genes: HD594_001070 (A0A7X0FPK0)
  5-amino-5-(4-hydroxybenzyl)-6-(D-ribitylimino)-5,6-dihydrouracil + S-adenosyl-L-methionine = 7,8-didemethyl-8-hydroxy-5-deazariboflavin + 5'-deoxyadenosine + L-methionine + NH4(+) + H(+) [RHEA:55204]
